Organism: Aeromonas diversa CDC 2478-85. Proteins placed by automatic annotation (unreviewed entries).

Member: acyl phosphate:glycerol-3-phosphate acyltransferase (EC 2.3.1.275). Genes: plsY (G114_04048, N9U408)
  an acyl phosphate + sn-glycerol 3-phosphate = a 1-acyl-sn-glycero-3-phosphate + phosphate [RHEA:34075]
Member: phosphate acyltransferase (EC 2.3.1.274). Genes: plsX (G114_09875, N9VL50)
  a fatty acyl-[ACP] + phosphate = an acyl phosphate + holo-[ACP] [RHEA:42292]

Pathway: phospholipid metabolism (lipid metabolism) in Aeromonas diversa CDC 2478-85.
